Organism: Salix purpurea
Source: PlantRegMap
Method: promoter scan with the factor's binding motif, no further support

Genes with the motif in their promoter (306):
SapurV1A.0001s0220, SapurV1A.0003s0660, SapurV1A.0004s1080, SapurV1A.0005s0390, SapurV1A.0005s0470, SapurV1A.0005s1200, SapurV1A.0006s0260, SapurV1A.0006s0540, SapurV1A.0006s1430, SapurV1A.0007s1030, SapurV1A.0008s0550, SapurV1A.0008s0700, SapurV1A.0008s0770, SapurV1A.0008s1060, SapurV1A.0009s0660, SapurV1A.0009s0760, SapurV1A.0010s0380, SapurV1A.0012s0010, SapurV1A.0015s1000, SapurV1A.0016s0880, SapurV1A.0017s0750, SapurV1A.0020s0390, SapurV1A.0021s0220, SapurV1A.0023s0410, SapurV1A.0024s0530,
SapurV1A.0025s0470, SapurV1A.0025s0550, SapurV1A.0025s0870, SapurV1A.0025s0890, SapurV1A.0027s0260, SapurV1A.0027s0570, SapurV1A.0028s0040, SapurV1A.0030s0410, SapurV1A.0033s0700, SapurV1A.0034s0230, SapurV1A.0036s0230, SapurV1A.0041s0400, SapurV1A.0041s0830, SapurV1A.0042s0090, SapurV1A.0043s0210, SapurV1A.0043s0270, SapurV1A.0043s0280, SapurV1A.0043s0370, SapurV1A.0043s0790, SapurV1A.0044s0040, SapurV1A.0044s0710, SapurV1A.0045s0130, SapurV1A.0047s0660, SapurV1A.0048s0740, SapurV1A.0050s0200,
SapurV1A.0050s0580, SapurV1A.0051s0420, SapurV1A.0051s0580, SapurV1A.0053s0420, SapurV1A.0055s0120, SapurV1A.0055s0420, SapurV1A.0060s0040, SapurV1A.0063s0620, SapurV1A.0067s0420, SapurV1A.0067s0570, SapurV1A.0069s0430, SapurV1A.0070s0700, SapurV1A.0073s0010, SapurV1A.0074s0170, SapurV1A.0079s0310, SapurV1A.0081s0290, SapurV1A.0082s0160, SapurV1A.0089s0100, SapurV1A.0089s0140, SapurV1A.0089s0390, SapurV1A.0090s0310, SapurV1A.0090s0330, SapurV1A.0090s0450, SapurV1A.0094s0110, SapurV1A.0094s0190,
SapurV1A.0096s0060, SapurV1A.0096s0220, SapurV1A.0104s0180, SapurV1A.0107s0420, SapurV1A.0107s0430, SapurV1A.0113s0270, SapurV1A.0118s0050, SapurV1A.0118s0060, SapurV1A.0120s0120, SapurV1A.0121s0090, SapurV1A.0122s0530, SapurV1A.0124s0290, SapurV1A.0124s0360, SapurV1A.0129s0520, SapurV1A.0132s0200, SapurV1A.0141s0120, SapurV1A.0142s0050, SapurV1A.0142s0180, SapurV1A.0149s0230, SapurV1A.0153s0040, SapurV1A.0158s0250, SapurV1A.0164s0060, SapurV1A.0164s0190, SapurV1A.0166s0270, SapurV1A.0168s0370,
SapurV1A.0173s0150, SapurV1A.0178s0010, SapurV1A.0181s0030, SapurV1A.0184s0050, SapurV1A.0186s0080, SapurV1A.0187s0170, SapurV1A.0188s0220, SapurV1A.0189s0220, SapurV1A.0194s0280, SapurV1A.0203s0220, SapurV1A.0208s0250, SapurV1A.0213s0200, SapurV1A.0218s0060, SapurV1A.0221s0150, SapurV1A.0223s0110, SapurV1A.0223s0170, SapurV1A.0243s0370, SapurV1A.0245s0020, SapurV1A.0249s0040, SapurV1A.0252s0330, SapurV1A.0256s0040, SapurV1A.0258s0290, SapurV1A.0262s0140, SapurV1A.0262s0320, SapurV1A.0263s0180,
SapurV1A.0263s0230, SapurV1A.0266s0020, SapurV1A.0266s0030, SapurV1A.0268s0110, SapurV1A.0274s0210, SapurV1A.0278s0120, SapurV1A.0278s0360, SapurV1A.0289s0070, SapurV1A.0290s0030, SapurV1A.0290s0180, SapurV1A.0290s0220, SapurV1A.0295s0310, SapurV1A.0296s0110, SapurV1A.0297s0160, SapurV1A.0306s0320, SapurV1A.0307s0190, SapurV1A.0308s0260, SapurV1A.0309s0170, SapurV1A.0314s0060, SapurV1A.0317s0230, SapurV1A.0317s0260, SapurV1A.0327s0120, SapurV1A.0347s0050, SapurV1A.0348s0350, SapurV1A.0350s0020,
SapurV1A.0352s0080, SapurV1A.0360s0010, SapurV1A.0379s0150, SapurV1A.0386s0250, SapurV1A.0388s0190, SapurV1A.0390s0200, SapurV1A.0391s0090, SapurV1A.0393s0130, SapurV1A.0398s0110, SapurV1A.0401s0090, SapurV1A.0405s0190, SapurV1A.0411s0090, SapurV1A.0418s0190, SapurV1A.0420s0160, SapurV1A.0425s0110, SapurV1A.0432s0230, SapurV1A.0440s0080, SapurV1A.0444s0200, SapurV1A.0446s0060, SapurV1A.0458s0350, SapurV1A.0468s0040, SapurV1A.0474s0120, SapurV1A.0478s0110, SapurV1A.0480s0290, SapurV1A.0485s0140,
SapurV1A.0490s0200, SapurV1A.0498s0030, SapurV1A.0504s0130, SapurV1A.0517s0110, SapurV1A.0519s0060, SapurV1A.0521s0070, SapurV1A.0527s0200, SapurV1A.0539s0190, SapurV1A.0544s0170, SapurV1A.0549s0190, SapurV1A.0554s0160, SapurV1A.0554s0310, SapurV1A.0558s0100, SapurV1A.0560s0030, SapurV1A.0565s0060, SapurV1A.0569s0070, SapurV1A.0574s0080, SapurV1A.0576s0010, SapurV1A.0579s0160, SapurV1A.0580s0100, SapurV1A.0581s0140, SapurV1A.0587s0040, SapurV1A.0622s0070, SapurV1A.0627s0080, SapurV1A.0629s0040,
SapurV1A.0629s0150, SapurV1A.0651s0140, SapurV1A.0655s0020, SapurV1A.0664s0100, SapurV1A.0671s0080, SapurV1A.0673s0050, SapurV1A.0696s0070, SapurV1A.0699s0210, SapurV1A.0722s0130, SapurV1A.0735s0080, SapurV1A.0742s0160, SapurV1A.0766s0090, SapurV1A.0766s0100, SapurV1A.0766s0170, SapurV1A.0768s0050, SapurV1A.0768s0060, SapurV1A.0775s0190, SapurV1A.0784s0110, SapurV1A.0789s0070, SapurV1A.0806s0010, SapurV1A.0818s0060, SapurV1A.0832s0100, SapurV1A.0834s0060, SapurV1A.0835s0120, SapurV1A.0842s0100,
SapurV1A.0851s0010, SapurV1A.0889s0010, SapurV1A.0890s0010, SapurV1A.0896s0130, SapurV1A.0910s0130, SapurV1A.0921s0120, SapurV1A.0953s0100, SapurV1A.0963s0040, SapurV1A.0989s0060, SapurV1A.0999s0060, SapurV1A.1011s0070, SapurV1A.1021s0040, SapurV1A.1044s0080, SapurV1A.1050s0070, SapurV1A.1066s0030, SapurV1A.1072s0100, SapurV1A.1122s0060, SapurV1A.1152s0010, SapurV1A.1153s0060, SapurV1A.1158s0080, SapurV1A.1172s0050, SapurV1A.1176s0120, SapurV1A.1179s0060, SapurV1A.1218s0080, SapurV1A.1227s0040,
SapurV1A.1257s0040, SapurV1A.1269s0020, SapurV1A.1284s0060, SapurV1A.1287s0010, SapurV1A.1301s0070, SapurV1A.1302s0020, SapurV1A.1328s0040, SapurV1A.1342s0060, SapurV1A.1351s0020, SapurV1A.1351s0030, SapurV1A.1352s0010, SapurV1A.1352s0040, SapurV1A.1354s0010, SapurV1A.1469s0050, SapurV1A.1532s0030, SapurV1A.1540s0010, SapurV1A.1547s0040, SapurV1A.1578s0050, SapurV1A.1596s0060, SapurV1A.1723s0030, SapurV1A.1730s0020, SapurV1A.1732s0070, SapurV1A.1758s0050, SapurV1A.1761s0070, SapurV1A.1843s0010,
SapurV1A.2044s0010, SapurV1A.2094s0040, SapurV1A.2119s0020, SapurV1A.2119s0030, SapurV1A.2120s0030, SapurV1A.2215s0020, SapurV1A.2273s0020, SapurV1A.2290s0010, SapurV1A.2293s0010, SapurV1A.2466s0010, SapurV1A.2616s0010, SapurV1A.2642s0020, SapurV1A.2810s0030, SapurV1A.2939s0030, SapurV1A.2960s0010, SapurV1A.3017s0030, SapurV1A.3076s0010, SapurV1A.3406s0010, SapurV1A.3409s0030, SapurV1A.3453s0010, SapurV1A.3741s0010, SapurV1A.3789s0010, SapurV1A.3977s0020, SapurV1A.4096s0010, SapurV1A.4292s0010,
SapurV1A.4668s0010, SapurV1A.4845s0010, SapurV1A.5043s0010, SapurV1A.5343s0010, SapurV1A.6795s0010, SapurV1A.7042s0010

Regulon: SapurV1A.1882s0010 targets
